MapMan bin: Multi-process regulation > phosphatidylinositol and inositol phosphate system > degradation > inositol-phosphate monophosphatase (IMPL)
Species: Setaria italica
Database: MapMan bin assignment (PLAZA 5.0)
Identifier: 27.5.2.2
Parent bin: Multi-process regulation > phosphatidylinositol and inositol phosphate system > degradation

Genes assigned to this bin (1):
- Seita.1G073100
